Thymidylate biosynthesis in Thermoplasma acidophilum DSM 1728

Genome GCF_000195915.1 (Thermoplasmatota); 3 of 7 orthologous groups present.

- Dcd, dCTP deaminase (COG0717; EC 3.5.4.13): TA_RS03085 (WP_010901022.1, 166 aa)
  dCTP + H2O + H(+) = dUTP + NH4(+)
- ThyX, Thymidylate synthase, FAD-dependent (COG1351; EC 2.1.1.148): TA_RS07400 (WP_010901831.1, 516 aa)
  dUMP + (6R)-5,10-methylene-5,6,7,8-tetrahydrofolate + NADPH + H(+) = dTMP + (6S)-5,6,7,8-tetrahydrofolate + NADP(+)
- Tmk, Thymidylate kinase (COG0125; EC 2.7.4.9): TA_RS00420 (WP_010900509.1, 193 aa)
  dTMP + ATP = dTDP + ADP
Not found in this genome: NrdD (COG1328), Dut (COG0756), Dut2 (COG4508), ThyA (COG0207)
